# Cellular respiration > oxidative phosphorylation > NADH dehydrogenase complex > non-core modules > component NduFS6

Organism: Aegilops tauschii
Source: MapMan bin assignment (PLAZA 5.0)

Genes assigned to this bin (1):
- AET7Gv20744100

Identifier: 2.4.1.4.5
Parent bin: Cellular respiration > oxidative phosphorylation > NADH dehydrogenase complex > non-core modules
